# Coenzyme metabolism > prenylquinone biosynthesis > solanesyl diphosphate synthase activities > trans-long-chain prenyl diphosphate synthase (PPPS)

Organism: Cardamine hirsuta
Source: MapMan bin assignment (PLAZA 5.0)

Genes assigned to this bin (1):
- CARHR128730

Identifier: 7.8.2.2
Parent bin: Coenzyme metabolism > prenylquinone biosynthesis > solanesyl diphosphate synthase activities
